# Cellular respiration > oxidative phosphorylation > cytochrome c reductase complex > peptidase component MPP heterodimer

Organism: Triticum turgidum
Source: MapMan bin assignment (PLAZA 5.0)

Cellular respiration > oxidative phosphorylation > cytochrome c reductase complex > peptidase component MPP heterodimer > subunit alpha (6):
TRITD3Bv1G041220, TRITD3Bv1G164910, TRITD3Bv1G274930, PFK, TRITD3Av1G278940, TRITD3Av1G033250

Cellular respiration > oxidative phosphorylation > cytochrome c reductase complex > peptidase component MPP heterodimer > subunit beta (4):
TRITD3Av1G167680, TRITD3Bv1G146030, TRITD4Av1G020740, TRITD4Bv1G149620

Identifier: 2.4.3.3
Parent bin: Cellular respiration > oxidative phosphorylation > cytochrome c reductase complex
Child terms with annotated genes: Cellular respiration > oxidative phosphorylation > cytochrome c reductase complex > peptidase component MPP heterodimer > subunit alpha (6); Cellular respiration > oxidative phosphorylation > cytochrome c reductase complex > peptidase component MPP heterodimer > subunit beta (4)
